Glutathione biosynthesis in Fulvivirga imtechensis AK7

Class: Sulfur metabolism. Proteins placed by automatic annotation (unreviewed entries).

Sub-pathway: glutathione from L-cysteine and L-glutamate
Step 2 of 2: glutathione synthase (EC 6.3.2.3). Genes: gshB (C900_00015, L8JXS3)
  gamma-L-glutamyl-L-cysteine + glycine + ATP = glutathione + ADP + phosphate + H(+) [RHEA:13557]
